MapMan bin: Coenzyme metabolism > iron-sulfur cluster assembly machinery > mitochondrial ISC system > transfer phase
Species: Actinidia chinensis
Database: MapMan bin assignment (PLAZA 5.0)
Identifier: 7.11.2.2
Parent bin: Coenzyme metabolism > iron-sulfur cluster assembly machinery > mitochondrial ISC system
Child terms with annotated genes: Coenzyme metabolism > iron-sulfur cluster assembly machinery > mitochondrial ISC system > transfer phase > scaffold protein (ISC-A) (2); Coenzyme metabolism > iron-sulfur cluster assembly machinery > mitochondrial ISC system > transfer phase > scaffold protein (NFU4/5) (1); Coenzyme metabolism > iron-sulfur cluster assembly machinery > mitochondrial ISC system > transfer phase > assembly factor (IBA57) (1); Coenzyme metabolism > iron-sulfur cluster assembly machinery > mitochondrial ISC system > transfer phase > chaperone (HSCB) (3)

Coenzyme metabolism > iron-sulfur cluster assembly machinery > mitochondrial ISC system > transfer phase > scaffold protein (ISC-A) (2):
Actinidia31104, Actinidia34723

Coenzyme metabolism > iron-sulfur cluster assembly machinery > mitochondrial ISC system > transfer phase > scaffold protein (NFU4/5) (1):
Actinidia34718

Coenzyme metabolism > iron-sulfur cluster assembly machinery > mitochondrial ISC system > transfer phase > assembly factor (IBA57) (1):
Actinidia27434

Coenzyme metabolism > iron-sulfur cluster assembly machinery > mitochondrial ISC system > transfer phase > chaperone (HSCB) (3):
- Actinidia37766
- Actinidia03864
- Actinidia03972
